Nitrate reduction (assimilation) in Oceanococcus atlanticus

Class: Nitrogen metabolism. Proteins placed by automatic annotation (unreviewed entries).

Other members. Genes: ATO7_09152 (A0A1Y1SDW9)
